A KEGG organism pathway
Organism: Trichlorobacter ammonificans (Prokaryotes > Bacteria > Thermodesulfobacteriota > Trichlorobacter)
Genes are placed on KEGG's reference pathway by orthology. The organism may not use every step.

Reaction sequence 1 (genes listed for only part of it):
1. Formaldehyde => Glycerone. Reaction R01440. No gene is listed for this step.
2. Glycerone => Glycerone phosphate. Reaction R01011. No gene is listed for this step.
3. Glycerone phosphate <=> D-Fructose 1,6-bisphosphate. D-Fructose 1,6-bisphosphate <=> Glycerone phosphate + D-Glyceraldehyde 3-phosphate (R01068, EC 4.1.2.13). Catalysed by fructose-bisphosphate aldolase, class II: fba (GEAMG1_2251).
4. D-Fructose 1,6-bisphosphate => D-Fructose 6-phosphate. D-Fructose 1,6-bisphosphate + H2O <=> D-Fructose 6-phosphate + Orthophosphate (R00762, EC 3.1.3.11). Catalysed by fructose-1,6-bisphosphatase I: fbp (GEAMG1_1795).

Further reactions:
  Glycine => L-Serine. 5,10-Methylenetetrahydrofolate + Glycine + H2O <=> Tetrahydrofolate + L-Serine (R00945, EC 2.1.2.1). Catalysed by glycine hydroxymethyltransferase: glyA (GEAMG1_1189).
  Hydroxypyruvate => D-Glycerate. D-Glycerate + NAD+ <=> Hydroxypyruvate + NADH + H+ (R01388, EC 1.1.1.29). Catalysed by glycerate dehydrogenase: GEAMG1_0354.
  2-Phospho-D-glycerate <=> Phosphoenolpyruvate. 2-Phospho-D-glycerate <=> Phosphoenolpyruvate + H2O (R00658, EC 4.2.1.11). Catalysed by enolase 1/2/3: eno (GEAMG1_0999).
  Oxaloacetate => (S)-Malate. (S)-Malate + NAD+ <=> Oxaloacetate + NADH + H+ (R00342, EC 1.1.1.37). Catalysed by malate dehydrogenase: mdh (GEAMG1_0472).
  Coenzyme M 7-mercaptoheptanoylthreonine-phosphate heterodisulfide => Coenzyme B + Coenzyme M. Coenzyme B + Coenzyme M + 2 Oxidized ferredoxin <=> Coenzyme M 7-mercaptoheptanoylthreonine-phosphate heterodisulfide + 2 Reduced ferredoxin + 2 H+ (R11931, EC 1.8.7.3). Catalysed by heterodisulfide reductase subunit A2: hdrA (GEAMG1_2373); heterodisulfide reductase subunit B2: GEAMG1_2374; heterodisulfide reductase subunit C2: GEAMG1_2375.
  Coenzyme M 7-mercaptoheptanoylthreonine-phosphate heterodisulfide => Coenzyme B + Coenzyme M. Coenzyme B + Coenzyme M + 2 Coenzyme F420 + 2 Reduced ferredoxin + 2 H+ <=> Coenzyme M 7-mercaptoheptanoylthreonine-phosphate heterodisulfide + 2 Reduced coenzyme F420 + 2 Oxidized ferredoxin (R11928, EC 1.8.98.4). Catalysed by heterodisulfide reductase subunit A2: hdrA; heterodisulfide reductase subunit B2: GEAMG1_2374; heterodisulfide reductase subunit C2: GEAMG1_2375.
  Coenzyme M 7-mercaptoheptanoylthreonine-phosphate heterodisulfide => Coenzyme B + Coenzyme M. Coenzyme B + Coenzyme M + 2 Reduced ferredoxin + 2 H+ <=> Coenzyme M 7-mercaptoheptanoylthreonine-phosphate heterodisulfide + 2 Oxidized ferredoxin + 2 Hydrogen (R11943, EC 1.8.98.5). Catalysed by heterodisulfide reductase subunit A2: hdrA; heterodisulfide reductase subunit B2: GEAMG1_2374; heterodisulfide reductase subunit C2: GEAMG1_2375; F420-non-reducing hydrogenase iron-sulfur subunit: hdrG (GEAMG1_2372).
  Coenzyme M 7-mercaptoheptanoylthreonine-phosphate heterodisulfide => Coenzyme B + Coenzyme M. Coenzyme B + Coenzyme M + 2 Reduced ferredoxin + 2 CO2 + 2 H+ <=> Coenzyme M 7-mercaptoheptanoylthreonine-phosphate heterodisulfide + 2 Oxidized ferredoxin + 2 Formate (R11944, EC 1.8.98.6). Catalysed by formate dehydrogenase (coenzyme F420) beta subunit: hdrD (GEAMG1_2371); heterodisulfide reductase subunit A2: hdrA; heterodisulfide reductase subunit B2: GEAMG1_2374; heterodisulfide reductase subunit C2: GEAMG1_2375; F420-non-reducing hydrogenase iron-sulfur subunit: hdrG.
  Acetate <=> Acetyl phosphate. ATP + Acetate <=> ADP + Acetyl phosphate (R00315, EC 2.7.2.1). Catalysed by acetate kinase: ackA (GEAMG1_1420).
  Acetyl phosphate <=> Acetyl-CoA. Acetyl-CoA + Orthophosphate <=> CoA + Acetyl phosphate (R00230, EC 2.3.1.8). Catalysed by phosphate acetyltransferase: pta (GEAMG1_2234).
  (2R)-3-Sulfolactate => 3-Sulfopyruvate. (2R)-3-Sulfolactate + NAD+ <=> 3-Sulfopyruvate + NADH + H+ (R07136, EC 1.1.1.37). Catalysed by malate dehydrogenase: mdh.
  D-Fructose 6-phosphate => D-Fructose 1,6-bisphosphate. ATP + D-Fructose 6-phosphate <=> ADP + D-Fructose 1,6-bisphosphate (R00756, EC 2.7.1.11). Catalysed by 6-phosphofructokinase 1: pfkA (GEAMG1_1729); ATP-dependent phosphofructokinase / diphosphate-dependent phosphofructokinase: pfkA (GEAMG1_1726).
  3-Phospho-D-glycerate => 3-Phosphonooxypyruvate. 3-Phospho-D-glycerate + NAD+ <=> 3-Phosphonooxypyruvate + NADH + H+ (R01513, EC 1.1.1.95). Catalysed by D-3-phosphoglycerate dehydrogenase / 2-oxoglutarate reductase: GEAMG1_1372.
  CO2 <=> CO. CO + H2O + 2 Oxidized ferredoxin <=> CO2 + 2 Reduced ferredoxin + 2 H+ (R07157, EC 1.2.7.4). Catalysed by anaerobic carbon-monoxide dehydrogenase iron sulfur subunit: GEAMG1_1060.
  L-Serine => 5,10-Methylenetetrahydromethanopterin. L-Serine + 5,6,7,8-Tetrahydromethanopterin <=> 5,10-Methylenetetrahydromethanopterin + Glycine + H2O (R09099, EC 2.1.2.1). Catalysed by glycine hydroxymethyltransferase: glyA.
  2-Phospho-D-glycerate <=> 3-Phospho-D-glycerate (R01518, EC 5.4.2.12). Catalysed by 2,3-bisphosphoglycerate-independent phosphoglycerate mutase: gpmM (GEAMG1_2809); 2,3-bisphosphoglycerate-independent phosphoglycerate mutase: apgM (GEAMG1_1737).
  CO2 => Formate. Formate + NADP+ <=> CO2 + NADPH + H+ (R00134, EC 1.17.1.10). Catalysed by formate dehydrogenase (NADP+) alpha subunit: sfrA (GEAMG1_0198); formate dehydrogenase (NADP+) beta subunit: sfrB (GEAMG1_0199).
  Formate => CO2. Formate + Coenzyme F420 <=> CO2 + Reduced coenzyme F420 (R10797, EC 1.17.98.3). Catalysed by formate dehydrogenase (coenzyme F420) beta subunit: hdrD.

This pathway is Methane metabolism - Trichlorobacter ammonificans.
KEGG pathway tamm00680
Class: Metabolism > Energy metabolism

Methane is metabolized principally by methanotrophs and methanogens in the global carbon cycle. Methanotrophs consume methane as the only source of carbon, while methanogens produce methane as a metabolic byproduct. Methylotrophs, which are microorganisms that can obtain energy for growth by oxidizing one-carbon compounds, such as methanol and methane, are situated between methanotrophs and methanogens. Methanogens can obtain energy for growth by converting a limited number of substrates to methane under anaerobic conditions. Three types of methanogenic pathways are known: CO2 to methane, methanol to methane, and acetate to methane. Methanogens use 2-mercaptoethanesulfonate (CoM; coenzyme M) as the terminal methyl carrier in methanogenesis and have four enzymes for CoM biosynthesis. Coenzyme B-Coenzyme M heterodisulfide reductase (Hdr), requiring for the final reaction steps of methanogenic pathway, is divided into two types: cytoplasmic HdrABC in most methanogens and membrane-bound HdrED in Methanosarcina species. In methanotrophs and methyltrophs methane is oxidized to form formaldehyde, which is at the diverging point for further oxidation to CO2 for energy source and assimilation for biosynthesis. There are three pathways that convert formaldehyde to C2 or C3 compounds: serine pathway, ribulose monophosphate pathway, and xylulose monophosphate pathway. The first two pathways are found in prokaryotes and the third is found in yeast. As a special case of methylotrophs, various amines can be used as carbon sources in trimethylamine metabolism.
